Pathway: Novobiocin biosynthesis - Bradyrhizobium yuanmingense CB1024
KEGG pathway byu00401
Organism: Bradyrhizobium yuanmingense CB1024 (Prokaryotes > Bacteria > Alphaproteobacteria > Hyphomicrobiales)
Projected from a reference pathway through KEGG orthologs, so not all of it need apply to this organism.
Only part of this genome's gene assignments is listed here.
Class: Metabolism > Biosynthesis of other secondary metabolites

[Reactions]
* L-Tyrosine <=> 3-(4-Hydroxyphenyl)pyruvate. L-Tyrosine + 2-Oxoglutarate <=> 3-(4-Hydroxyphenyl)pyruvate + L-Glutamate (R00734, EC 2.6.1.9). Catalysed by histidinol-phosphate aminotransferase: hisC (N2605_31685).
